Organism: Trichodelitschia bisporula. Proteins placed by automatic annotation (unreviewed entries).

Member: ribonucleoside-diphosphate reductase (EC 1.17.4.1). Genes: EJ06DRAFT_531590 (A0A6G1HTU7)
  a 2'-deoxyribonucleoside 5'-diphosphate + [thioredoxin]-disulfide + H2O = a ribonucleoside 5'-diphosphate + [thioredoxin]-dithiol [RHEA:23252]

Pathway: DNA replication (genetic information processing) in Trichodelitschia bisporula.
